A KEGG organism pathway
Organism: Sander vitreus (walleye) (Eukaryotes > Animals > Fishes > other Teleostei)
The steps and any description are KEGG's general ones. This genome's genes are matched to them by orthology.
Only part of this genome's gene assignments is listed here.

## Reaction sequence 1 (genes listed for only part of it)
1. L-Glutamate => 4-Aminobutanoate. L-Glutamate <=> 4-Aminobutanoate + CO2 (R00261, EC 4.1.1.15). Catalysed by glutamate decarboxylase: 144525229.
2. 4-Aminobutanoate <=> Succinate semialdehyde. Reaction R01648 or R10178.
3. Succinate semialdehyde => Succinate. Succinate semialdehyde + NAD+ + H2O <=> Succinate + NADH + H+ (R00713, EC 1.2.1.24). Catalysed by succinate-semialdehyde dehydrogenase: aldh5a1 (144519098).

## Further reactions
* L-Glutamate <=> Ammonia + 2-Oxoglutarate. L-Glutamate + NAD+ + H2O <=> 2-Oxoglutarate + Ammonia + NADH + H+ (R00243, EC 1.4.1.3). Catalysed by glutamate dehydrogenase (NAD(P)+): glud1b (144536757), 144537726.
* L-Glutamate <=> Ammonia + 2-Oxoglutarate. L-Glutamate + NADP+ + H2O <=> 2-Oxoglutarate + Ammonia + NADPH + H+ (R00248, EC 1.4.1.3). Catalysed by glutamate dehydrogenase (NAD(P)+): glud1b, 144537726.
* L-Glutamine => Ammonia + L-Glutamate. L-Glutamine + H2O <=> L-Glutamate + Ammonia (R00256, EC 3.5.1.2, 6.3.5.5). Catalysed by glutaminase: glsa (144512619), glsb (144526001); carbamoyl-phosphate synthase / aspartate carbamoyltransferase / dihydroorotase: cad (144533154).
* L-Glutamine => Carbamoyl phosphate. 2 ATP + L-Glutamine + HCO3- + H2O <=> 2 ADP + Orthophosphate + L-Glutamate + Carbamoyl phosphate (R00575, EC 6.3.5.5). Catalysed by carbamoyl-phosphate synthase / aspartate carbamoyltransferase / dihydroorotase: cad.
* 2-Oxoglutaramate => 2-Oxoglutarate. 2-Oxoglutaramate + H2O <=> 2-Oxoglutarate + Ammonia (R00269, EC 3.5.1.3). Catalysed by omega-amidase: nit2 (144523875).
* L-Glutamine => D-Glucosamine 6-phosphate. L-Glutamine + D-Fructose 6-phosphate <=> L-Glutamate + D-Glucosamine 6-phosphate (R00768, EC 2.6.1.16). Catalysed by glutamine---fructose-6-phosphate transaminase (isomerizing): gfpt1 (144518718), gfpt2 (144524471).
* L-Glutamine => 5-Phosphoribosylamine. 5-Phosphoribosylamine + Diphosphate + L-Glutamate <=> L-Glutamine + 5-Phospho-alpha-D-ribose 1-diphosphate + H2O (R01072, EC 2.4.2.14). Catalysed by amidophosphoribosyltransferase: ppat (144523817).
* L-Alanine => Pyruvate. L-Alanine + Glyoxylate <=> Pyruvate + Glycine (R00369, EC 2.6.1.44). Catalysed by alanine-glyoxylate transaminase / (R)-3-amino-2-methylpropionate-pyruvate transaminase: 144531817; alanine-glyoxylate transaminase / serine-glyoxylate transaminase / serine-pyruvate transaminase: agxta (144522942), agxtb (144526605).
* 2-Oxosuccinamate => Oxaloacetate. 2-Oxosuccinamate + H2O <=> Oxaloacetate + Ammonia (R00348, EC 3.5.1.3). Catalysed by omega-amidase: nit2.
* L-Aspartate <=> Oxaloacetate. L-Aspartate + 2-Oxoglutarate <=> Oxaloacetate + L-Glutamate (R00355, EC 2.6.1.1). Catalysed by aspartate aminotransferase, mitochondrial: 144517588.
* L-Aspartate => Oxaloacetate. L-Aspartate + H2O + Oxygen <=> Oxaloacetate + Ammonia + Hydrogen peroxide (R00357, EC 1.4.3.2). Catalysed by L-amino-acid oxidase: il4i1 (144515765).
* L-Asparagine => L-Aspartate. L-Asparagine + H2O <=> L-Aspartate + Ammonia (R00485, EC 3.5.1.1). Catalysed by L-asparaginase / beta-aspartyl-peptidase: asrgl1 (144532380), 144532525.
* L-Aspartate => N-Acetyl-L-aspartate. Acetyl-CoA + L-Aspartate <=> CoA + N-Acetyl-L-aspartate (R00487, EC 2.3.1.17). Catalysed by aspartate N-acetyltransferase: aspnat (144533949).
* L-Aspartate <=> L-Asparagine. ATP + L-Aspartate + L-Glutamine + H2O <=> AMP + Diphosphate + L-Asparagine + L-Glutamate (R00578, EC 6.3.5.4). Catalysed by asparagine synthase (glutamine-hydrolysing): asns (144528905).
* L-Aspartate => N6-(1,2-Dicarboxyethyl)-AMP. GTP + IMP + L-Aspartate <=> GDP + Orthophosphate + N6-(1,2-Dicarboxyethyl)-AMP (R01135, EC 6.3.4.4). Catalysed by adenylosuccinate synthase: adss2l (144527691), adss2 (144532206), adss1 (144535121).
* N6-(1,2-Dicarboxyethyl)-AMP => Fumarate. N6-(1,2-Dicarboxyethyl)-AMP <=> Fumarate + AMP (R01083, EC 4.3.2.2). Catalysed by adenylosuccinate lyase: adsl (144529865).
* L-Aspartate => N-Carbamoyl-L-aspartate. Carbamoyl phosphate + L-Aspartate <=> Orthophosphate + N-Carbamoyl-L-aspartate (R01397, EC 2.1.3.2). Catalysed by carbamoyl-phosphate synthase / aspartate carbamoyltransferase / dihydroorotase: cad.
* L-Aspartate => N-(L-Arginino)succinate. ATP + L-Citrulline + L-Aspartate <=> AMP + Diphosphate + N-(L-Arginino)succinate (R01954, EC 6.3.4.5). Catalysed by argininosuccinate synthase: ass1 (144531221).
* N-(L-Arginino)succinate => Fumarate. N-(L-Arginino)succinate <=> Fumarate + L-Arginine (R01086, EC 4.3.2.1). Catalysed by argininosuccinate lyase: asl (144527427).

The pathway described above: Alanine, aspartate and glutamate metabolism - Sander vitreus (walleye)
KEGG pathway svit00250
Class: Metabolism > Amino acid metabolism
